UDP-alpha-D-glucuronate biosynthesis in Veronia nyctiphanis

Class: Nucleotide-sugar biosynthesis. Proteins placed by automatic annotation (unreviewed entries).

Sub-pathway: UDP-alpha-D-glucuronate from UDP-alpha-D-glucose
Step 1 of 1: UDP-glucose 6-dehydrogenase (EC 1.1.1.22). Genes: CS022_00110 (A0A4Q0YV63)
  UDP-alpha-D-glucose + 2 NAD(+) + H2O = UDP-alpha-D-glucuronate + 2 NADH + 3 H(+) [RHEA:23596]
